Type IV secretion system in Palaeococcus pacificus DY20341

Genome GCF_000725425.1 (Euryarchaeota); 1 of 18 orthologous groups present.

- VirB11, Type IV secretion system ATPase VirB11/Archaellum biosynthesis ATPase ArlI/FlaI (COG0630): PAP_RS04430 (WP_048164877.1, 541 aa), PAP_RS09350 (WP_048165752.1, 197 aa)
Not found in this genome: VirB1 (COG6031), VirB2 (COG3838), VirB3 (COG3702), VirB4 (COG3451), VirB5 (COG6032), VirB6 (COG3704), VirB7 (COG6033), VirB8 (COG3736), VirB9 (COG3504), VirB10 (COG2948), VirD2 (COG3843), VirD4 (COG3505), VirJ (COG3946), TraF (COG4959), TrbD (COG5268), TrbF (COG3701), TrbL (COG3846)
